Pyridoxal 5'-phosphate biosynthesis in Bifidobacterium dentium Bd1

Class: Cofactor biosynthesis. Proteins placed by automatic annotation (unreviewed entries).

Member: pyridoxal 5'-phosphate synthase (glutamine hydrolyzing) (EC 4.3.3.6). Genes: pdxS (BDP_1914, D2Q6C9)
  aldehydo-D-ribose 5-phosphate + D-glyceraldehyde 3-phosphate + L-glutamine = pyridoxal 5'-phosphate + L-glutamate + phosphate + 3 H2O + H(+) [RHEA:31507]
Member: pyridoxal 5'-phosphate synthase (glutamine hydrolyzing) (EC 4.3.3.6); glutaminase (EC 3.5.1.2). Genes: pdxT (BDP_1913, D2Q6C8)
  aldehydo-D-ribose 5-phosphate + D-glyceraldehyde 3-phosphate + L-glutamine = pyridoxal 5'-phosphate + L-glutamate + phosphate + 3 H2O + H(+) [RHEA:31507]
  L-glutamine + H2O = L-glutamate + NH4(+) [RHEA:15889]
